Vitamins and Cofactor Biosynthesis in Thermus aquaticus Y51MC23
Subsystem of EMBL GEMs Thermus aquaticus Y51MC23, a genome-scale metabolic model of Thermus aquaticus Y51MC23. It holds 11 reactions and 10 genes.
The model file names no subsystems; reactions are grouped by the subsystem or pathway that their identifiers have in BiGG, VMH, KEGG or MetaCyc, so a group may be only a fragment of its pathway.

1. Acyl Carrier Protein Synthase, EC 3.6.1.-
   CoA + H2O -> 2 H+ + Pantetheine 4'-phosphate + Adenosine 3',5'-bisphosphate  (cytosol)
   Genes: WP_003047254.1

2. Futalosine synthase
   Chorismate + H+ + IMP + Phosphoenolpyruvate -> CO2 + 2 Phosphate + Pyruvate + Futalosine  (cytosol)
   Genes: WP_003045972.1

3. Futalosine hydrolase, EC 3.2.2.26
   H2O + Futalosine -> Hypoxanthine + De-hypoxanthine futalosine  (cytosol)
   Genes: WP_003047879.1

4. Dehypoxanthinylfutalosine cyclase
   2 S-Adenosyl-L-methionine + 2 Flavodoxin reduced + De-hypoxanthine futalosine -> 2 5'-Deoxyadenosine + 2 Flavodoxin semi oxidized + 2 L-Methionine + Cyclic de-hypoxanthine futalosine  (cytosol)
   Genes: WP_003045970.1 or WP_040684223.1

5. 1,4-dihydroxy-6-naphthoate synthase
   Cyclic de-hypoxanthine futalosine -> 1,4-Dihydroxy-2-naphthoate + D-Glyceraldehyde  (cytosol)
   Genes: WP_003043991.1

6. Hydroxymethylpyrimidine kinase (CTP)
   4-Amino-5-hydroxymethyl-2-methylpyrimidine + CTP -> 4-Amino-2-methyl-5-phosphomethylpyrimidine + CDP + H+  (cytosol)
   Genes: WP_003048790.1

7. Hydroxymethylpyrimidine kinase (UTP)
   4-Amino-5-hydroxymethyl-2-methylpyrimidine + UTP -> 4-Amino-2-methyl-5-phosphomethylpyrimidine + H+ + UDP  (cytosol)
   Genes: WP_003048790.1

8. Hydroxymethylpyrimidine kinase (GTP)
   4-Amino-5-hydroxymethyl-2-methylpyrimidine + GTP -> 4-Amino-2-methyl-5-phosphomethylpyrimidine + GDP + H+  (cytosol)
   Genes: WP_003048790.1

9. Phosphopantothenate-cysteine ligase, EC 6.3.2.5
   D-4'-Phosphopantothenate + CTP + L-Cysteine -> N-((R)-4-Phosphopantothenoyl)-L-cysteine + CDP + H+ + Phosphate  (cytosol)
   Genes: WP_003044009.1

10. Oxygen Independent coproporphyrinogen-III oxidase
   2 S-Adenosyl-L-methionine + Coproporphyrinogen III + 2 NADPH + 2 Ferredoxin (oxidized form 4:2) -> 2 CO2 + 2 5'-Deoxyadenosine + 2 H+ + 2 L-Methionine + 2 NADP+ + Protoporphyrinogen IX + 2 Ferredoxin (reduced form 4:2)  (cytosol)
   Genes: WP_003045168.1

11. 2C-methyl-D-erythritol 2,4 cyclodiphosphate dehydratase
   2-C-methyl-D-erythritol 2,4-cyclodiphosphate + H+ + Ferredoxin (reduced form 4:2) -> 1-hydroxy-2-methyl-2-(E)-butenyl 4-diphosphate + H2O + Ferredoxin (oxidized form 4:2)  (cytosol)
   Genes: WP_003046344.1

Genes: WP_003047254.1, WP_003045168.1, WP_003043991.1, WP_003045970.1, WP_040684223.1, WP_003047879.1, WP_003045972.1, WP_003048790.1, WP_003046344.1, WP_003044009.1